Benzoate degradation - Sporosarcina thermotolerans
KEGG pathway stho00362
Organism: Sporosarcina thermotolerans (Prokaryotes > Bacteria > Bacilli > Sporosarcina)
Derived from the reference map by orthology, which does not show that the pathway is active here.
Only part of this genome's gene assignments is listed here.
Class: Metabolism > Xenobiotics biodegradation and metabolism

Reactions:
- 2-Hydroxymuconate <=> gamma-Oxalocrotonate (R03966, EC 5.3.2.6). Catalysed by 4-oxalocrotonate tautomerase: QNH10_00490.
- 3-Oxoadipyl-CoA => Succinyl-CoA + Acetyl-CoA. Succinyl-CoA + Acetyl-CoA <=> CoA + 3-Oxoadipyl-CoA (R00829, EC 2.3.1.16). Catalysed by acetyl-CoA acyltransferase: QNH10_09625.
- 3-Hydroxypimeloyl-CoA => 3-Oxopimeloyl-CoA. 3-Hydroxypimeloyl-CoA + NAD+ <=> 3-Oxopimeloyl-CoA + NADH + H+ (R05305, EC 1.1.1.35). Catalysed by 3-hydroxyacyl-CoA dehydrogenase: QNH10_09620.
- 3-Oxopimeloyl-CoA => Glutaryl-CoA. 3-Oxopimeloyl-CoA + CoA <=> Glutaryl-CoA + Acetyl-CoA (R05586, EC 2.3.1.16). Catalysed by acetyl-CoA acyltransferase: QNH10_09625.
- Crotonoyl-CoA => (S)-3-Hydroxybutanoyl-CoA. (S)-3-Hydroxybutanoyl-CoA <=> Crotonoyl-CoA + H2O (R03026, EC 4.2.1.17). Catalysed by enoyl-CoA hydratase: QNH10_16150.
- (S)-3-Hydroxybutanoyl-CoA => Acetoacetyl-CoA. (S)-3-Hydroxybutanoyl-CoA + NADP+ <=> Acetoacetyl-CoA + NADPH + H+ (R01976, EC 1.1.1.157). Catalysed by 3-hydroxybutyryl-CoA dehydrogenase: QNH10_00385, QNH10_13750.
- Acetoacetyl-CoA => Acetyl-CoA. 2 Acetyl-CoA <=> CoA + Acetoacetyl-CoA (R00238, EC 2.3.1.16, 2.3.1.9). Catalysed by acetyl-CoA C-acetyltransferase: QNH10_00390, QNH10_01360; acetyl-CoA acyltransferase: QNH10_09625.
- Glutaryl-CoA => Glutaconyl-1-CoA. Glutaryl-CoA + Acceptor <=> Glutaconyl-1-CoA + Reduced acceptor (R05579, EC 1.3.99.32). Catalysed by glutaryl-CoA dehydrogenase (non-decarboxylating): QNH10_00845.
